Organism: Paracoccus jeotgali. Proteins placed by automatic annotation (unreviewed entries).

Member: anhydro-N-acetylmuramic acid kinase (EC 2.7.1.170). Genes: anmK (CYR75_03160, A0A2K9MLK7)
  1,6-anhydro-N-acetyl-beta-muramate + ATP + H2O = N-acetyl-D-muramate 6-phosphate + ADP + H(+) [RHEA:24952]

Pathway: 1,6-anhydro-N-acetylmuramate degradation (amino-sugar metabolism) in Paracoccus jeotgali.
